One subsystem of Gut microbiome atlas model msp_0594, a genome-scale metabolic model of Phascolarctobacterium sp. CAG:266 (metagenomic species pangenome msp_0594): 3 reactions.
The model file names no subsystems; reactions are grouped by the subsystem or pathway that their identifiers have in BiGG, VMH, KEGG or MetaCyc, so a group may be only a fragment of its pathway.

- H2O + trans-2-Enoyl-OPC8-CoA => 3-Hydroxy-OPC8-CoA in the cytosol. rxn07679 (EC 4.2.1.17, 4.2.1.74), no gene assigned.
- H2O + trans-2-Enoyl-OPC6-CoA => 3-Hydroxy-OPC6-CoA in the cytosol. rxn07683 (EC 4.2.1.17, 4.2.1.74), no gene assigned.
- H2O + trans-2-Enoyl-OPC4-CoA => 3-Hydroxy-OPC4-CoA in the cytosol. rxn07687 (EC 4.2.1.17, 4.2.1.74), no gene assigned.

Subsystem: alpha-Linolenic acid metabolism